Sulfate assimilation in Trichodelitschia bisporula

Class: Sulfur metabolism. Proteins placed by automatic annotation (unreviewed entries).

Member: sulfate adenylyltransferase (EC 2.7.7.4); adenylyl-sulfate kinase (EC 2.7.1.25). Genes: MET3 (EJ06DRAFT_523895, A0A6G1HNE6)
  sulfate + ATP + H(+) = adenosine 5'-phosphosulfate + diphosphate [RHEA:18133]
  adenosine 5'-phosphosulfate + ATP = 3'-phosphoadenylyl sulfate + ADP + H(+) [RHEA:24152]
